Glyoxylate and dicarboxylate metabolism in Pseudomonas fluorescens Pf 5
Subsystem of AGORA2 Pseudomonas fluorescens Pf 5, a genome-scale metabolic model of Pseudomonas fluorescens Pf 5, version 2.01. It holds 18 reactions and 28 genes.
Reactions are grouped by the subsystem they have in other AGORA2 strains.

1. Formate Dehydrogenase (FDH), EC 1.2.1.2
   Formate + Nicotinamide adenine dinucleotide => Carbon dioxide + Nicotinamide adenine dinucleotide - reduced  (cytoplasm)
   Genes: PFL_RS01505 or PFL_RS18865 or PFL_RS18845 or PFL_RS18815
   Rhea 15988; KEGG R00519; MetaNetX MNXR99475

2. glu-L[c]:ferredoxin oxidoreductase (transaminating) (GLFRDO), EC 1.4.7.1
   Oxidized ferredoxin + 2 L-glutamate <=> 2-Oxoglutarate + Reduced ferredoxin + L-glutamine  (cytoplasm)
   Genes: 220664.5.5017_5.peg
   MetaNetX MNXR35431

3. Glyoxylate synthase, reversible (GLXS), EC 2.3.3.9
   Coenzyme A + proton + L-malate <=> Acetyl-CoA + glyoxylate + Water  (cytoplasm)
   Genes: 220664.5.5811_45.peg
   MetaNetX MNXR3388

4. glyoxalate carboligase (GLXCL), EC 4.1.1.47
   2 glyoxylate + proton => 2-Hydroxy-3-oxopropanoate + Carbon dioxide  (cytoplasm)
   Genes: PFL_RS08570
   MetaNetX MNXR2736

5. hydroxypyruvate isomerase (HPYRI), EC 5.3.1.22
   3-hydroxypyruvate <=> 2-Hydroxy-3-oxopropanoate  (cytoplasm)
   Genes: PFL_RS16865 or PFL_RS08565
   MetaNetX MNXR3014

6. tartronate semialdehyde reductase irreversible (TRSAR)
   2-Hydroxy-3-oxopropanoate + proton + Nicotinamide adenine dinucleotide - reduced => D-glycerate + Nicotinamide adenine dinucleotide  (cytoplasm)
   Genes: PFL_RS06595 or PFL_RS08560

7. (R,R)-tartrate carboxy-lyase (D-glycerate-forming) (TARCGLYL), EC 4.1.1.73
   proton + L-tartrate <=> Carbon dioxide + D-glycerate  (cytoplasm)
   Genes: PFL_RS18425 and PFL_RS18425
   MetaNetX MNXR93735

8. tartronate semialdehyde reductase, NADP (TRSARry), EC 1.1.1.60
   2-Hydroxy-3-oxopropanoate + proton + Nicotinamide adenine dinucleotide phosphate - reduced <=> D-glycerate + Nicotinamide adenine dinucleotide phosphate  (cytoplasm)
   Genes: PFL_RS08560 or PFL_RS06595
   MetaNetX MNXR6034

9. Glyoxylate Oxidase (GLXO1)
   glyoxylate + Water + Nicotinamide adenine dinucleotide => 2 proton + Nicotinamide adenine dinucleotide - reduced + oxalate(2-)  (cytoplasm)
   Genes: PFL_RS14730 or PFL_RS30650 or PFL_RS20960 or PFL_RS19355 or PFL_RS29725 or PFL_RS17800 or PFL_RS27730 or PFL_RS11820 or PFL_RS11225 or PFL_RS18420
   MetaNetX MNXR100304

10. Glycolate dehydrogenase (NAD) (GLYCLTDx), EC 1.1.1.26
   glyoxylate + proton + Nicotinamide adenine dinucleotide - reduced => glycolate + Nicotinamide adenine dinucleotide  (cytoplasm)
   Genes: PFL_RS05085 and PFL_RS05085
   MetaNetX MNXR2759

11. Glycolate oxidase (GLYCTO1), EC 1.1.3.15
   glycolate + O2 => glyoxylate + Hydrogen peroxide  (cytoplasm)
   Genes: unknown gene and PFL_RS11455
   Rhea 25314; KEGG R00475; MetaNetX MNXR100338

12. Glycolate Dehydrogenase (NADP) (GLYCLTDy), EC 1.1.1.79
   glyoxylate + proton + Nicotinamide adenine dinucleotide phosphate - reduced => glycolate + Nicotinamide adenine dinucleotide phosphate  (cytoplasm)
   Genes: PFL_RS05085 and PFL_RS05085
   Rhea 10995; KEGG R00465; MetaNetX MNXR100332

13. Glycolate oxidase (GLYCTO2), EC 1.1.3.15
   glycolate + Ubiquinone-8 => glyoxylate + Ubiquinol-8  (cytoplasm)
   Genes: PFL_RS11455 and PFL_RS11445 and PFL_RS11450
   MetaNetX MNXR55600

14. Glycolate oxidase (GLYCTO3), EC 1.1.3.15
   glycolate + Menaquinone 8 => glyoxylate + Menaquinol 8  (cytoplasm)
   Genes: PFL_RS11450 and PFL_RS11445 and PFL_RS11455
   MetaNetX MNXR69173

15. Glycolate oxidase (GLYCTO4), EC 1.1.3.15
   2-Demethylmenaquinone 8 + glycolate => 2-Demethylmenaquinol 8 + glyoxylate  (cytoplasm)
   Genes: PFL_RS11455 and PFL_RS11445 and PFL_RS11450
   MetaNetX MNXR69174

16. Phosphoglycolate Phosphatase (PGLYCP), EC 3.1.3.18
   2-phosphonatoglycolate(3-) + Water => glycolate + hydrogenphosphate  (cytoplasm)
   Genes: PFL_RS28545 or PFL_RS00245
   MetaNetX MNXR4193

17. tartrate dehydrogenase (TARTRDH), EC 1.1.1.93
   Nicotinamide adenine dinucleotide + L-tartrate <=> proton + Nicotinamide adenine dinucleotide - reduced + Oxaloglycolate  (cytoplasm)
   Genes: PFL_RS18425 and PFL_RS18425
   MetaNetX MNXR93883

18. meso-Tartaric acid:NAD+ oxidoreductase (TARTRDH2), EC 1.1.1.93
   Nicotinamide adenine dinucleotide + meso-Tartrate <=> proton + Nicotinamide adenine dinucleotide - reduced + Oxaloglycolate  (cytoplasm)
   Genes: PFL_RS18425 and PFL_RS18425
   MetaNetX MNXR7120

Genes: PFL_RS01505, PFL_RS18865, PFL_RS18845, PFL_RS18815, 220664.5.5017_5.peg, PFL_RS08570, PFL_RS14730, PFL_RS30650, PFL_RS20960, PFL_RS19355, PFL_RS29725, PFL_RS17800, PFL_RS27730, PFL_RS11820, PFL_RS11225, PFL_RS18420, 220664.5.5811_45.peg, PFL_RS05085, PFL_RS11455, PFL_RS11445, PFL_RS11450, PFL_RS16865, PFL_RS08565, PFL_RS28545, PFL_RS00245, PFL_RS18425, PFL_RS06595, PFL_RS08560